# Campylobacter fetus subsp. fetus 04/554

Carbohydrate-active enzymes of this genome, by CAZy family (locus or protein name [GenBank protein]).
Taxonomy ID: 1240980
Lineage: cellular organisms; Bacteria; Pseudomonadati; Campylobacterota; Epsilonproteobacteria; Campylobacterales; Campylobacteraceae; Campylobacter; Campylobacter fetus; Campylobacter fetus subsp. fetus
Glycoside Hydrolases (GH) in 6 proteins; GlycosylTransferases (GT) in 28 proteins; Carbohydrate Esterases (CE) in 1 proteins

GH3
  CFF04554_0783 [AIR78697.1]
GH23
  CFF04554_1218 (MltD) [AIR79109.1]
  CFF04554_0108 (SlT) [AIR78069.1]
GH73
  CFF04554_1765 [AIR79611.1]
  CFF04554_1765 [AIR79611.2]
GHnc
  CFF04554_a0002 [AIR79652.1]
GT2
  CFF04554_1611 [AIR79471.1]
  CFF04554_1413 [AIR79284.1]
  CFF04554_0901 [AIR78814.1]
  CFF04554_0901 [AIR78814.2]
GT4
  CFF04554_0488 [AIR78433.1]
  CFF04554_1401 [AIR79274.1]
  CFF04554_1400 (PglH) [AIR79273.1]
  CFF04554_1618 [AIR79477.1]
  CFF04554_1417 [AIR79288.1]
  CFF04554_1422 [AIR79293.1]
  CFF04554_1614 [AIR79473.1]
  CFF04554_1397 (PglA) [AIR79270.1]
  CFF04554_1399 (PglJ) [AIR79272.1]
  CFF04554_1419 [AIR79290.1]
GT4+GT4
  CFF04554_0485 [AIR78430.1]
GT9
  CFF04554_1418 [AIR79289.1]
  CFF04554_1411 (WaaC) [AIR79282.1]
  CFF04554_1414 (WaaQ) [AIR79285.1]
  CFF04554_1423 [AIR79294.1]
GT19
  CFF04554_0326 (LpxB) [AIR78273.1]
GT28
  CFF04554_0851 (MurG) [AIR78765.1]
GT30
  CFF04554_1032 (KdtA) [AIR78936.1]
  CFF04554_1032 (KdtA) [AIR78936.2]
GT51
  CFF04554_1021 (PbpA) [AIR78925.1]
GT66
  CFF04554_1398 (PglB) [AIR79271.1]
GT119
  CFF04554_1249 (RodA) [AIR79136.1]
  CFF04554_0850 (FtsW) [AIR78764.1]
GTnc
  CFF04554_1420 [AIR79291.1]
CE11
  CFF04554_1509 (LpxC) [AIR79370.1]